Organism: Spirodela polyrhiza
Source: MapMan bin assignment (PLAZA 5.0)

Rhamnosyltransferase (4):
Spipo10G0038100, Spipo12G0016000, Spipo2G0035700, Spipo3G0013000

1,5-alpha-arabinosyltransferase (1):
Spipo5G0046400

Beta-1,4-galactosyltransferase (2):
Spipo12G0041000, Spipo5G0045900

MapMan bin: Cell wall organisation > pectin > rhamnogalacturonan I > biosynthesis
Identifier: 21.3.2.1
Parent bin: Cell wall organisation > pectin > rhamnogalacturonan I
Child terms with annotated genes: Cell wall organisation > pectin > rhamnogalacturonan I > biosynthesis > rhamnosyltransferase (4); Cell wall organisation > pectin > rhamnogalacturonan I > biosynthesis > 1,5-alpha-arabinosyltransferase (1); Cell wall organisation > pectin > rhamnogalacturonan I > biosynthesis > beta-1,4-galactosyltransferase (2)
